XMP biosynthesis via de novo pathway in Photobacterium ganghwense

Class: Purine metabolism. Proteins placed by automatic annotation (unreviewed entries).

Sub-pathway: XMP from IMP
Step 1 of 1: IMP dehydrogenase (EC 1.1.1.205). Genes: guaB (ABT57_04385, A0A0J1HHQ8)
  IMP + NAD(+) + H2O = XMP + NADH + H(+) [RHEA:11708]
